AT5G60130 targets
Arabidopsis thaliana, PlantRegMap

Targets with a motif in open or footprinted chromatin (654):
AT4G26870, AT4G23540, TRM27, AT3G05165, INDH, TTG2, SOB3, AT3G59150, ARF19, AGO10, TOPP3, AT5G25990, AT3G15585, AT1G69572, AT4G26860, PGLCT, AT2G20670, MYB86, UMAMIT15, AT2G46360, HRB1, VPS2.1, AT5G27920, AT3G20340, ARF2,
MGH3, AT5G12400, AT1G34420, AT1G67360, OPS, AT5G47260, UCP3, SCO2, SUFE2, AT5G56880, AT1G05136, AT3G53640, RBL, AT1G34200, AT1G73850, BGAL16, AT5G47830, AT2G31335, AT2G18600, PIP1C, PLAT2, PRF3, CYP71A23, CYP705A32, BAM5,
LBD38, AT1G59865, GPAT3, AT3G01185, AT1G08910, AT1G62370, TOPP9, AT2G19710, AT1G66190, GLX2-1, AT5G49120, UMAMIT33, AT3G51930, SCI1, AT1G28260, AT3G48390, AT1G57700, SS2, AT5G16450, AT4G32030, AT4G31320, AT5G16140, ROPGAP3, IMP4, DME,
AT1G73660, AT1G09665, AT2G45320, AT2G32970, ECHID, MEMB11, AT1G63750, BSK6, ACR12, AT5G56710, RIN3, AT1G52780, GAD2, RLK, PKDM7D, VAR3, AT1G51570, AT1G02620, MT2B, AT3G52565, AT5G13770, AT1G76660, AT5G09975, RTFL17, MPK11,
RTFL11, CM2, NRAMP1, AT3G07340, AT5G51080, SCAB1, AT1G06060, AT2G23672, HAOX2, REV3, GT2, AT4G14415, AT5G13350, AT1G03960, NAC036, AT1G27040, AT5G43960, GRF2, APG8H, LOH2, RLK4, MYB51, CPD, KAN3, WRKY2,
CRY1, AT2G04865, AT3G57380, AT5G48550, AT2G20142, AT5G60030, AT2G42975, AT2G25310, SMT2, SAUR15, CYCD5;1, AT5G05985, HSFA8, AT3G51644, SOT12, AT5G08780, GSK1, AT3G58165, SYP122, DGK2, RK1, WRKY6, Hsp70-2, FTRA2, AT3G09830,
AT3G51650, EMB1873, FBS1, TRE1, AT3G45830, AT3G56330, AT3G56050, AT1G77420, AT4G34750, AT1G80910, GI, AT5G55720, IDL1, RABA1c, ZFP7, AT2G43310, AT1G05710, TGG3, AT5G01070, AT4G32670, AT5G22090, AT5G01200, AT3G44450, AT1G02380, AT2G46620,
HBP5, PK3, Fes1B, AT1G49740, TBL9, CAT3, AT5G48760, ZAT, ATG8B, CYCB2;3, AT3G09975, ERD6, BOR5, MIR168a, CLE1, AT4G27270, ATB BETA, ALDH12A1, AT4G36230, AT5G25230, AT2G17340, UBC30, AT1G75370, ACBP6, PnsL2,
AT1G12390, AT2G32450, AT2G21190, AT1G06148, HAT1, c-NAD-MDH3, RAX2, AT1G04990, AT1G74990, GRF3, AT1G10865, UBC3, AT5G01470, AT1G71710, AT5G49215, AT1G43690, AT3G21080, AT4G02620, OTP85, AT5G53330, MED10A, AT5G25530, MYB65, AT4G27640, OCT4,
AT1G21060, AT1G67690, TBL12, TKI1, AT1G08410, SCAMP5, AT1G53110, IQD13, MAKR2, RAD54, AT2G40004, ESC, AT5G60940, AT1G08040, AT5G53960, AT5G51920, AT1G68440, AT5G49138, ERMO2, AT5G06470, AT2G14045, AT2G29065, AT2G17033, AT1G09590, AT2G19700,
AT3G13910, SVL3, NDPK2, AT5G15180, LOG5, AT1G25550, AT3G49725, AT1G74450, SR1, GTR2, NFD3, COR413-PM2, AT4G11655, AT1G17147, AT5G52070, NUDX15, VPS2.3, PAPS3, EDL2, TIP2;3, AT2G04039, AT5G40720, AT1G72780, AGP19, AT1G69170,
MYB33, HEXO3, ATG8E, AT5G45190, AT5G44910, SDP6, AT3G29230, TRM9, NAC069, AT1G12320, AT2G39725, ABC4, AT5G57150, AT3G14160, AT1G30170, RIPK, AT5G10010, AT4G15165, AT4G36680, SPI, AT3G52250, HON4, AT4G31880, AT4G01671, AT5G13500,
ATH1, AT5G19150, AT2G42140, AT5G64160, HVA22G, AT3G27350, SNAP33, AT4G33040, RBOH F, EDA8, CYP716A2, AT5G65850, SHL1, AT3G51670, AT2G18670, CYP71B4, ECA2, CLASP, AT3G57450, MSI3, MIR396a, AT1G80280, RHF1A, AT5G67460, SYCO ARATH,
AT2G31090, STY1, QRT3, AT3G52110, AT5G06220, AGL80, AT3G01326, AT5G08770, AT1G80940, CDF2, WIN2, AT1G31620, AT5G02350, GRF9, HMG1, RHF2A, HCEF1, AT4G10800, MUM2, AT3G14855, FC2, MGT1, VAMP711, TCP10, TRM25,
AT4G17000, BCAT-2, AT1G08400, AT5G38220, AAR3, AT1G29790, MPK7, ATCAD4, AT3G27210, AT2G20870, SEX4, HWS, PDCB5, AT4G14500, PHT2;1, AT1G09575, AT4G10790, AT5G14210, AT4G29960, AT5G67000, AT1G12380, CYS1, AT5G12300, AT1G69580, RCY1,
AT1G78480, CYCB2;4, CO, AT1G68730, AT5G55070, AT2G33250, AT1G12500, AT1G50040, PP2CA, AT5G46060, LEA18, AT5G14390, FRB1, TTL1, AT1G67210, AT3G13062, SOG1, BZIP60, AT2G38780, AT5G09880, AT5G10820, AT2G25430, AT4G00270, AT5G42060, AT3G11350,
AT2G38180, AT1G11240, AT3G26020, HAC1, AT4G22753, LQY1, AT5G08560, NYC1, PGR5-LIKE A, MDAR1, MYB6, EBF1, AT2G43300, ZW9, AT5G03370, AT5G41920, AT1G53040, AT5G62510, Kin3, ATZW10, AT1G29240, PGY1, AT2G47820, AT4G12770, CEP1,
AT3G13180, AT5G03700, MEE51, AT5G47250, AT3G10810, AT5G62800, AT5G26250, AT2G18780, AT5G10830, AT5G65530, OST1, AT5G61620, AT3G10610, AT3G43220, AT1G07128, AT2G42485, GSTL2, AT3G13190, AT1G59850, AT3G48070, MKK4, AT2G35040, ASP4, RGLG2, AGL71,
AT3G62270, EMB2765, AT2G21185, AT3G13820, AT4G02630, AT4G14740, AT4G26810, CRL1, AT5G49470, BETA-OHASE 1, AT2G25730, NRPB7, AT5G19151, HKL1, LCR41, AT4G01960, TTL4, CLE25, IDH-III, AT1G50790, AT3G56760, FAD8, Hsp70-15, PUB26, AT3G51180,
AT2G35050, APEM9, SERAT2;1, AT2G28510, EDF3, AT5G65840, SYP125, AT1G56500, AT1G49850, AT1G65010, TPS4, AT1G55690, CYP705A20, MUM4, PARVUS, AT3G02120, AT4G17700, AT2G02970, AT3G58110, TPPF, AT4G28140, AT3G11760, PID, BAM3, CAM1,
AT3G45820, AT3G07210, AT1G72620, AT2G42970, BFN1, AT5G19130, HSP81-2, AT1G60830, CYP71B14, AT5G13340, AT5G03406, AT5G15845, AT2G32600, AT3G51950, KICP-02, AT1G14480, TRM22, NTMC2T4, ADC2, AT5G51055, AT4G16050, AT2G35470, XBAT34, AT4G22285, JAL33,
PPR596, AT1G61350, AT3G44820, URH1, AT5G66950, MUR4, AT2G14290, AT2G03360, AT1G09460, AP2, ESL1, PHT1;4, AT5G02580, AT3G44710, AT4G18630, AT4G02100, XRCC4, NAC041, NCED3, AT2G44120, KCS20, HVA22C, HYP1, PRA1.A2, AT1G68160,
SMP1, AT1G53980, AT5G25050, eIFiso4G1, MYB3R-4, UGT73C1, KEA6, AT5G10880, AT5G64460, AT4G19520, SHP2, AT1G15940, BLI, AT4G25780, AT1G78890, ATCSA-1, AT5G49370, AT3G53650, AT4G10910, AT4G25885, AT4G16040, FRK1, NPH4, AT5G43830, AT5G09760,
AT1G11200, AT3G28330, WRI1, APS4, AAP7, AT1G04360, AT1G07200, CLE44, CLE18, AT1G25570, AT3G59450, bZIP52, MEE44, AT3G07230, AT1G21350, NDL1, POLGAMMA2, AT4G12780, AT5G27950, AT5G17750, AGC2-1, AT4G14290, KNAT3, AT4G26555, AT1G72140,
AT5G60930, CDC6, RLP51, AT1G32700, AT1G67160, AT5G61200, AT4G14165, AT5G62900, AT3G52240, CAX5, TMAC2, DBP1, PDE338, AT1G67170, DFB, AT4G24200, AT4G35070, BRM, AT4G12432, Tic20-V, AT3G55430, AT1G62790, WLIM1, PSF2, FRS4,
DPL1, AT5G11810, TGA1, UGT72B3, AT1G04780, XID, AT1G67238, AT4G26470, AT3G49640, AT3G49490, EOL2, AT1G06050, AT1G24159, MAF5, AT5G42290, CUC2, AT2G34000, AT2G42660, AT5G67540, UGE1, ERD1, AT1G03270, AT4G28480, AT2G29679, AT1G48745,
AT5G50970, AT3G09970, AT4G22820, AT2G30840
